Organism: Flagellimonas chongwuensis. Proteins placed by automatic annotation (unreviewed entries).

Sub-pathway: L-histidine from 5-phospho-alpha-D-ribose 1-diphosphate
Step 1 of 9: ATP phosphoribosyltransferase (EC 2.4.2.17). Genes: hisG (GUA46_07455, A0A850NBV2)
  1-(5-phospho-beta-D-ribosyl)-ATP + diphosphate = 5-phospho-alpha-D-ribose 1-diphosphate + ATP [RHEA:18473]
Step 3 of 9: phosphoribosyl-AMP cyclohydrolase (EC 3.5.4.19); phosphoribosyl-ATP diphosphatase (EC 3.6.1.31). Genes: hisI (GUA46_07505, A0A850NBW2)
  1-(5-phospho-beta-D-ribosyl)-5'-AMP + H2O = 1-(5-phospho-beta-D-ribosyl)-5-[(5-phospho-beta-D-ribosylamino)methylideneamino]imidazole-4-carboxamide [RHEA:20049]
  1-(5-phospho-beta-D-ribosyl)-ATP + H2O = 1-(5-phospho-beta-D-ribosyl)-5'-AMP + diphosphate + H(+) [RHEA:22828]
Step 4 of 9: 1-(5-phosphoribosyl)-5-[(5-phosphoribosylamino)methylideneamino]imidazole-4-carboxamide isomerase (EC 5.3.1.16). Genes: hisA (GUA46_07485, A0A850NE96)
  1-(5-phospho-beta-D-ribosyl)-5-[(5-phospho-beta-D-ribosylamino)methylideneamino]imidazole-4-carboxamide = 5-[(5-phospho-1-deoxy-D-ribulos-1-ylimino)methylamino]-1-(5-phospho-beta-D-ribosyl)imidazole-4-carboxamide [RHEA:15469]
Step 5 of 9: imidazole glycerol-phosphate synthase (EC 4.3.2.10). Genes: hisF (GUA46_07500, A0A850NI39)
  5-[(5-phospho-1-deoxy-D-ribulos-1-ylimino)methylamino]-1-(5-phospho-beta-D-ribosyl)imidazole-4-carboxamide + L-glutamine = D-erythro-1-(imidazol-4-yl)glycerol 3-phosphate + 5-amino-1-(5-phospho-beta-D-ribosyl)imidazole-4-carboxamide + L-glutamate + H(+) [RHEA:24793]
Step 5 of 9: imidazole glycerol-phosphate synthase (EC 4.3.2.10); glutaminase (EC 3.5.1.2). Genes: hisH (GUA46_07475, A0A850NLL1)
  5-[(5-phospho-1-deoxy-D-ribulos-1-ylimino)methylamino]-1-(5-phospho-beta-D-ribosyl)imidazole-4-carboxamide + L-glutamine = D-erythro-1-(imidazol-4-yl)glycerol 3-phosphate + 5-amino-1-(5-phospho-beta-D-ribosyl)imidazole-4-carboxamide + L-glutamate + H(+) [RHEA:24793]
  L-glutamine + H2O = L-glutamate + NH4(+) [RHEA:15889]
Step 6 of 9: imidazoleglycerol-phosphate dehydratase (EC 4.2.1.19); histidinol-phosphatase (EC 3.1.3.15). Genes: hisB (GUA46_07470, A0A850NFY3)
  D-erythro-1-(imidazol-4-yl)glycerol 3-phosphate = 3-(imidazol-4-yl)-2-oxopropyl phosphate + H2O [RHEA:11040]
  L-histidinol phosphate + H2O = L-histidinol + phosphate [RHEA:14465]
Step 7 of 9: histidinol-phosphate transaminase (EC 2.6.1.9). Genes: hisC (GUA46_07465, A0A850NIC5)
  L-histidinol phosphate + 2-oxoglutarate = 3-(imidazol-4-yl)-2-oxopropyl phosphate + L-glutamate [RHEA:23744]
Step 9 of 9: histidinol dehydrogenase (EC 1.1.1.23). Genes: hisD (GUA46_07460, A0A850NDU0)
  L-histidinol + 2 NAD(+) + H2O = L-histidine + 2 NADH + 3 H(+) [RHEA:20641]

Pathway: L-histidine biosynthesis (amino-acid biosynthesis) in Flagellimonas chongwuensis.
